# Cysteine and methionine metabolism - Pseudomonas trivialis
KEGG pathway ptv00270
Organism: Pseudomonas trivialis (Prokaryotes > Bacteria > other Gammaproteobacteria > Pseudomonas)
The steps and any description are KEGG's general ones. This genome's genes are matched to them by orthology.
Class: Metabolism > Amino acid metabolism

Cysteine and methionine are sulfur-containing amino acids. Cysteine is synthesized from serine through different pathways in different organism groups. In bacteria and plants, cysteine is converted from serine (via acetylserine) by transfer of hydrogen sulfide. In animals, methionine-derived homocysteine is used as sulfur source and its condensation product with serine (cystathionine) is converted to cysteine. Cysteine is metabolized to pyruvate in multiple routes. Methionine is an essential amino acid, which animals cannot synthesize. In bacteria and plants, methionine is synthesized from aspartate. S-Adenosylmethionine (SAM), synthesized from methionine and ATP, is a methyl group donor in many important transfer reactions including DNA methylation for regulation of gene expression. SAM may also be used to regenerate methionine in the methionine salvage pathway.

[Methionine degradation (module M00035, complete in this genome)]
Step 1: L-Methionine => S-Adenosyl-L-methionine. Orthophosphate + Diphosphate + S-Adenosyl-L-methionine <=> ATP + L-Methionine + H2O (R00177, EC 2.5.1.6). Catalysed by S-adenosylmethionine synthetase: AA957_16505.
Step 2: S-Adenosyl-L-methionine => S-Adenosyl-L-homocysteine. S-Adenosyl-L-methionine + DNA cytosine <=> S-Adenosyl-L-homocysteine + 5-Methylcytosine in DNA (R04858, EC 2.1.1.37). Catalysed by DNA (cytosine-5)-methyltransferase 1: AA957_20990, AA957_23815.
Step 3: S-Adenosyl-L-homocysteine => L-Homocysteine. S-Adenosyl-L-homocysteine + H2O <=> Adenosine + L-Homocysteine (R00192, EC 3.13.2.1). Catalysed by adenosylhomocysteinase: AA957_16450.
Step 4: L-Serine + L-Homocysteine => L-Cystathionine. L-Serine + L-Homocysteine <=> L-Cystathionine + H2O (R01290, EC 4.2.1.22). Catalysed by cystathionine beta-synthase: AA957_00625, AA957_28080.

[Cysteine biosynthesis, serine => cysteine (module M00021, complete in this genome)]
Step 1: L-Serine <=> O-Acetyl-L-serine. L-Serine + Acetyl-CoA <=> O-Acetyl-L-serine + CoA (R00586, EC 2.3.1.30). Catalysed by serine O-acetyltransferase: AA957_13225, AA957_19535, AA957_21700.
Step 2: O-Acetyl-L-serine + Hydrogen sulfide => L-Cysteine. O-Acetyl-L-serine + Hydrogen sulfide <=> L-Cysteine + Acetate (R00897, EC 2.5.1.47). Catalysed by cysteine synthase: AA957_06415, AA957_07450, AA957_21705.

[Methionine biosynthesis, aspartate => homoserine => methionine (module M00017, partly present)]
Step 1: L-Aspartate => 4-Phospho-L-aspartate. ATP + L-Aspartate <=> ADP + 4-Phospho-L-aspartate (R00480, EC 2.7.2.4). Catalysed by aspartate kinase: AA957_21095.
Step 2: 4-Phospho-L-aspartate => L-Aspartate 4-semialdehyde. L-Aspartate 4-semialdehyde + Orthophosphate + NADP+ <=> 4-Phospho-L-aspartate + NADPH + H+ (R02291, EC 1.2.1.11). Catalysed by aspartate-semialdehyde dehydrogenase: AA957_23690.
Step 3: L-Aspartate 4-semialdehyde <=> L-Homoserine. L-Homoserine + NAD+ <=> L-Aspartate 4-semialdehyde + NADH + H+ (R01773, EC 1.1.1.3). Catalysed by homoserine dehydrogenase: AA957_03530, AA957_19845. Alternatively: L-Homoserine + NADP+ <=> L-Aspartate 4-semialdehyde + NADPH + H+ (R01775, EC 1.1.1.3). Catalysed by homoserine dehydrogenase: AA957_03530, AA957_19845.
Step 4: L-Homoserine <=> O-Succinyl-L-homoserine. Succinyl-CoA + L-Homoserine <=> CoA + O-Succinyl-L-homoserine (R01777, EC 2.3.1.46). Catalysed by homoserine O-acetyltransferase/O-succinyltransferase: metX (AA957_16230).
Step 5: O-Succinyl-L-homoserine => L-Cystathionine. Reaction R03260. No gene is listed for this step.
Step 6: From the product of step 3: L-Homoserine => O-Phospho-L-homoserine. Reaction R01771. No gene is listed for this step.
Step 7: O-Phospho-L-homoserine => L-Cystathionine. Reaction R13363. No gene is listed for this step.
Step 8: L-Cystathionine => L-Homocysteine. L-Cystathionine + H2O <=> L-Homocysteine + Ammonia + Pyruvate (R01286, EC 4.4.1.13). Catalysed by cysteine-S-conjugate beta-lyase: AA957_01125.
Step 9: L-Homocysteine => L-Methionine. 5-Methyltetrahydrofolate + L-Homocysteine <=> Tetrahydrofolate + L-Methionine (R00946, EC 2.1.1.13). Catalysed by 5-methyltetrahydrofolate--homocysteine methyltransferase: AA957_01945. Alternatively: 5-Methyltetrahydropteroyltri-L-glutamate + L-Homocysteine <=> Tetrahydropteroyltri-L-glutamate + L-Methionine (R04405, EC 2.1.1.14). Catalysed by 5-methyltetrahydropteroyltriglutamate--homocysteine methyltransferase: AA957_26385.

[Further reactions]
* 5'-Methylthioadenosine => S-Methyl-5-thio-D-ribose 1-phosphate. 5'-Methylthioadenosine + Orthophosphate <=> Adenine + S-Methyl-5-thio-D-ribose 1-phosphate (R01402, EC 2.4.2.28). Catalysed by purine-nucleoside/S-methyl-5'-thioadenosine phosphorylase / adenosine deaminase: AA957_10110, AA957_10505.
* S-Methyl-5-thio-D-ribose 1-phosphate <=> S-Methyl-5-thio-D-ribulose 1-phosphate (R04420, EC 5.3.1.23). Catalysed by methylthioribose-1-phosphate isomerase: AA957_05970.
* 1,2-Dihydroxy-5-(methylthio)pent-1-en-3-one => 4-Methylthio-2-oxobutanoic acid. 1,2-Dihydroxy-5-(methylthio)pent-1-en-3-one + Oxygen <=> 4-Methylthio-2-oxobutanoic acid + Formate (R07364, EC 1.13.11.54). Catalysed by 1,2-dihydroxy-3-keto-5-methylthiopentene dioxygenase: AA957_23130.
* 4-Methylthio-2-oxobutanoic acid => L-Methionine. 4-Methylthio-2-oxobutanoic acid + L-Glutamate <=> L-Methionine + 2-Oxoglutarate (R07396, EC 2.6.1.57). Catalysed by aromatic-amino-acid transaminase: AA957_23590.
* L-Cystathionine <=> L-Cysteine. L-Cystathionine + H2O <=> L-Cysteine + Ammonia + 2-Oxobutanoate (R01001, EC 4.4.1.1). Catalysed by cystathionine gamma-lyase: AA957_28075.
* L-Methionine => Methanethiol. L-Methionine + H2O <=> Methanethiol + Ammonia + 2-Oxobutanoate (R00654, EC 4.4.1.11). Catalysed by methionine-gamma-lyase: AA957_02375.
* Methanethiol => L-Methionine. O-Acetyl-L-homoserine + Methanethiol <=> L-Methionine + Acetate (R00651, EC 2.5.1.49). Catalysed by O-acetylhomoserine (thiol)-lyase: AA957_11800.
* 5'-Methylthioadenosine => 5'-S-Methyl-5'-thioinosine. 5'-Methylthioadenosine + H2O <=> 5'-S-Methyl-5'-thioinosine + Ammonia (R09660, EC 3.5.4.31). Catalysed by 5-methylthioadenosine/S-adenosylhomocysteine deaminase: AA957_05975.
* 1,2-Dihydroxy-5-(methylthio)pent-1-en-3-one => 3-(Methylthio)propanoate. 1,2-Dihydroxy-5-(methylthio)pent-1-en-3-one + Oxygen <=> 3-(Methylthio)propanoate + Formate + CO (R07363, EC 1.13.11.53). Catalysed by 1,2-dihydroxy-3-keto-5-methylthiopentene dioxygenase: AA957_23130.
* S-Inosyl-L-homocysteine => S-Adenosyl-L-homocysteine. S-Adenosyl-L-homocysteine + H2O <=> S-Inosyl-L-homocysteine + Ammonia (R00193, EC 3.5.4.28). Catalysed by 5-methylthioadenosine/S-adenosylhomocysteine deaminase: AA957_05975.
* L-Homoserine => O-Acetyl-L-homoserine. Acetyl-CoA + L-Homoserine <=> CoA + O-Acetyl-L-homoserine (R01776, EC 2.3.1.31). Catalysed by homoserine O-acetyltransferase/O-succinyltransferase: metX.
* O-Acetyl-L-homoserine => L-Homocysteine. O-Acetyl-L-homoserine + Hydrogen sulfide <=> L-Homocysteine + Acetate (R01287, EC 2.5.1.49). Catalysed by O-acetylhomoserine (thiol)-lyase: AA957_11800.
* O-Acetyl-L-homoserine => L-Homocysteine. O-Acetyl-L-homoserine + Thiosulfate + Thioredoxin + H+ <=> L-Homocysteine + Sulfite + Thioredoxin disulfide + Acetate (R02026). Catalysed by O-acetylhomoserine (thiol)-lyase: AA957_11800.
* 2-Oxobutanoate <=> (S)-2-Aminobutanoate. (S)-2-Aminobutanoate + 2-Oxoglutarate <=> 2-Oxobutanoate + L-Glutamate (R10991, EC 2.6.1.42). Catalysed by branched-chain amino acid aminotransferase: AA957_03980.
* (S)-2-Aminobutanoate => gamma-L-Glutamyl-L-2-aminobutyrate. ATP + L-Glutamate + (S)-2-Aminobutanoate <=> ADP + Orthophosphate + gamma-L-Glutamyl-L-2-aminobutyrate (R10993, EC 6.3.2.2). Catalysed by glutamate---cysteine ligase: AA957_13160.
* O-Succinyl-L-homoserine => L-Homocysteine. O-Succinyl-L-homoserine + Hydrogen sulfide <=> L-Homocysteine + Succinate (R01288, EC 2.5.1.-). Catalysed by O-succinylhomoserine sulfhydrylase: AA957_23740.
* L-Cysteine <=> Pyruvate. L-Cysteine + H2O <=> Hydrogen sulfide + Pyruvate + Ammonia (R00782, EC 4.4.1.1, 4.4.1.13, 4.4.1.28). Catalysed by cystathionine gamma-lyase: AA957_28075; cysteine-S-conjugate beta-lyase: AA957_01125; L-cysteine desulfidase: AA957_07450.
* 3-Sulfino-L-alanine => 3-Sulfinylpyruvate. 3-Sulfino-L-alanine + 2-Oxoglutarate <=> 3-Sulfinylpyruvate + L-Glutamate (R02619, EC 2.6.1.1). Catalysed by aspartate aminotransferase: AA957_22515.
* Mercaptopyruvate => Pyruvate. Mercaptopyruvate + Thioredoxin <=> Hydrogen sulfide + Pyruvate + Thioredoxin disulfide (R03105, EC 2.8.1.2). Catalysed by thiosulfate/3-mercaptopyruvate sulfurtransferase: AA957_11540, AA957_16135.
* L-Cysteine <=> Mercaptopyruvate. L-Cysteine + 2-Oxoglutarate <=> Mercaptopyruvate + Glutamate (R00896, EC 2.6.1.1). Catalysed by aspartate aminotransferase: AA957_22515.
* L-Cysteate <=> 3-Sulfopyruvate. L-Cysteate + 2-Oxoglutarate <=> 3-Sulfopyruvate + L-Glutamate (R02433, EC 2.6.1.1). Catalysed by aspartate aminotransferase: AA957_22515.
* L-Cysteine <=> D-Cysteine (R00903, EC 5.1.1.10). Catalysed by amino-acid racemase: AA957_29160; amino-acid racemase: AA957_16550.
* D-Cysteine => Pyruvate. D-Cysteine + H2O <=> Hydrogen sulfide + Ammonia + Pyruvate (R01874, EC 4.4.1.15). Catalysed by D-cysteine desulfhydrase: AA957_13230.
* L-Cystine => Thiocysteine. L-Cystine + H2O <=> Pyruvate + Ammonia + Thiocysteine (R02408, EC 4.4.1.1, 4.4.1.13). Catalysed by cystathionine gamma-lyase: AA957_28075; cysteine-S-conjugate beta-lyase: AA957_01125.
* L-Serine => Dehydroalanine. L-Serine <=> Dehydroalanine + H2O (R00590, EC 4.3.1.17). Catalysed by L-serine dehydratase: AA957_08815, AA957_16655, AA957_20365.
* O-Phospho-L-serine <=> 3-Phosphonooxypyruvate. O-Phospho-L-serine + 2-Oxoglutarate <=> 3-Phosphonooxypyruvate + L-Glutamate (R04173, EC 2.6.1.52). Catalysed by phosphoserine aminotransferase: AA957_05955.
* 3-Phosphonooxypyruvate <=> 3-Phospho-D-glycerate. 3-Phospho-D-glycerate + NAD+ <=> 3-Phosphonooxypyruvate + NADH + H+ (R01513, EC 1.1.1.95). Catalysed by D-3-phosphoglycerate dehydrogenase / 2-oxoglutarate reductase: AA957_15930.
* O-Phospho-L-serine => L-Cysteine. O-Phospho-L-serine + Hydrogen sulfide <=> L-Cysteine + Orthophosphate (R07274, EC 2.5.1.47). Catalysed by cysteine synthase: AA957_06415, AA957_07450, AA957_21705.
* O-Acetyl-L-serine => S-Sulfo-L-cysteine. O-Acetyl-L-serine + Thiosulfate <=> S-Sulfo-L-cysteine + Acetate (R03132, EC 2.5.1.144). Catalysed by S-sulfo-L-cysteine synthase (O-acetyl-L-serine-dependent): AA957_22295.
* L-Methionine S-oxide => L-Methionine. L-Methionine + Thioredoxin disulfide + H2O <=> L-Methionine S-oxide + Thioredoxin (R02025, EC 1.8.4.14). Catalysed by L-methionine (R)-S-oxide reductase: AA957_05440.

[Compounds on the reference map, across all species]
S-Adenosyl-L-methionine; S-Adenosyl-L-homocysteine; Pyruvate; L-Alanine; L-Aspartate; Glutathione; Sulfate; L-Serine; L-Methionine; Sulfite; L-Cysteine; 2-Oxobutanoate; L-Homocysteine; 5'-Methylthioadenosine; 3-Phospho-D-glycerate; L-Homoserine; Hydrogen sulfide; Methanethiol; L-Aspartate 4-semialdehyde; L-Cystine; L-Cysteate; 3-Sulfino-L-alanine; D-Cysteine; Mercaptopyruvate; O-Acetyl-L-serine; O-Phospho-L-serine; O-Acetyl-L-homoserine; O-Phospho-L-homoserine; O-Succinyl-L-homoserine; S-Adenosylmethioninamine; 4-Methylthio-2-oxobutanoic acid; 1-Aminocyclopropane-1-carboxylate; L-Homocystine; Thiocysteine; Dehydroalanine; L-Cystathionine; (S)-2-Aminobutanoate; L-Methionine S-oxide; 4-Phospho-L-aspartate; 5-Methylthio-D-ribose; N-Formylmethionine; 3-Phosphonooxypyruvate; S-Inosyl-L-homocysteine; S-Ribosyl-L-homocysteine; S-Methyl-5-thio-D-ribose 1-phosphate; S-Methyl-5-thio-D-ribulose 1-phosphate; Nicotianamine; Aminoacyl-L-methionine; S-Glutathionyl-L-cysteine; 3-Sulfinylpyruvate; 3-Sulfopyruvate; 3-Mercaptolactate; S-Sulfo-L-cysteine; Ethylene; 3-(Methylthio)propanoate; Sulfur dioxide; 1-Deoxy-D-xylulose 5-phosphate; HSO3-; (S)-3-Sulfolactate; (2R)-3-Sulfolactate; 1,2-Dihydroxy-5-(methylthio)pent-1-en-3-one; 2,3-Diketo-5-methylthiopentyl-1-phosphate; 2-Hydroxy-3-keto-5-methylthiopentenyl-1-phosphate; N-Acyl-L-homoserine lactone; 5'-S-Methyl-5'-thioinosine; gamma-L-Glutamyl-L-2-aminobutyrate; Ophthalmate; S-Methyl-1-thio-D-xylulose 5-phosphate

[Modules complete in this genome]
* Cysteine biosynthesis, serine => cysteine (M00021)
* Methionine degradation (M00035)
* Cysteine biosynthesis, homocysteine + serine => cysteine (M00338)

[Related pathways]
* Glycolysis / Gluconeogenesis; Alanine, aspartate and glutamate metabolism; Glycine, serine and threonine metabolism; Valine, leucine and isoleucine biosynthesis; Taurine and hypotaurine metabolism; Glutathione metabolism; Pyruvate metabolism; Propanoate metabolism; Pantothenate and CoA biosynthesis; Terpenoid backbone biosynthesis; Sulfur metabolism
